Organism: Thioalkalivibrio paradoxus ARh 1. Proteins placed by automatic annotation (unreviewed entries).

Sub-pathway: pyridoxine 5'-phosphate from D-erythrose 4-phosphate
Step 3 of 5: phosphoserine transaminase (EC 2.6.1.52). Genes: serC (THITH_07935, W0DMK0)
  4-(phosphooxy)-L-threonine + 2-oxoglutarate = (R)-3-hydroxy-2-oxo-4-phosphooxybutanoate + L-glutamate [RHEA:16573]
  O-phospho-L-serine + 2-oxoglutarate = 3-phosphooxypyruvate + L-glutamate [RHEA:14329]
Step 4 of 5: 4-hydroxythreonine-4-phosphate dehydrogenase (EC 1.1.1.262). Genes: pdxA (THITH_06285, W0DL04)
  4-(phosphooxy)-L-threonine + NAD(+) = 3-amino-2-oxopropyl phosphate + CO2 + NADH [RHEA:32275]
Step 5 of 5: pyridoxine 5'-phosphate synthase (EC 2.6.99.2). Genes: pdxJ (THITH_12120, W0DNQ0)
  3-amino-2-oxopropyl phosphate + 1-deoxy-D-xylulose 5-phosphate = pyridoxine 5'-phosphate + phosphate + 2 H2O + H(+) [RHEA:15265]

Pathway: pyridoxine 5'-phosphate biosynthesis (cofactor biosynthesis) in Thioalkalivibrio paradoxus ARh 1.
